Citric Acid Cycle in Asticcacaulis benevestitus DSM 16100 ATCC BAA 896
Subsystem of EMBL GEMs Asticcacaulis benevestitus DSM 16100 ATCC BAA 896, a genome-scale metabolic model of Asticcacaulis benevestitus DSM 16100 ATCC BAA 896. It holds 9 reactions and 9 genes.
The model file names no subsystems; reactions are grouped by the subsystem or pathway that their identifiers have in BiGG, VMH, KEGG or MetaCyc, so a group may be only a fragment of its pathway.

reaction | equation | compartment | EC | gene rule | PMID
AKGDb: Oxoglutarate dehydrogenase (dihydrolipoamide S-succinyltransferase) | Coenzyme A + S Succinyldihydrolipoamide -> Succinyl-CoA + Dihydrolipoamide | cytosol | 2.3.1.61 | WP_018080575.1 | -
SUCOAS: Succinyl-CoA synthetase (ADP-forming) | ATP + Coenzyme A + Succinate <-> ADP + Phosphate + Succinyl-CoA | cytosol | 6.2.1.5 | WP_018080572.1 and WP_018080573.1 | -
FUM: Fumarase | Fumarate + H2O <-> L-Malate | cytosol | 4.2.1.2 | WP_018081266.1 | -
MDH: Malate dehydrogenase | L-Malate + Nicotinamide adenine dinucleotide <-> H+ + Nicotinamide adenine dinucleotide - reduced + Oxaloacetate | cytosol | 1.1.1.37 | WP_018080557.1 | -
CS: Citrate synthase | Acetyl-CoA + H2O + Oxaloacetate -> Citrate + Coenzyme A + H+ | cytosol | 2.3.3.3 | WP_018080213.1 or WP_018081789.1 | -
ACONT: Aconitase | Citrate <-> Isocitrate | cytosol | 4.2.1.3 | WP_018082446.1 | -
ACONTb: Aconitase (half-reaction B, Isocitrate hydro-lyase) | Cis-Aconitate + H2O <-> Isocitrate | cytosol | 4.2.1.3 | WP_018082446.1 | -
ICDHyr: Isocitrate dehydrogenase (NADP) | Isocitrate + Nicotinamide adenine dinucleotide phosphate <-> 2-Oxoglutarate + CO2 + Nicotinamide adenine dinucleotide phosphate - reduced | cytosol | 1.1.1.42 | WP_018081102.1 | -
ACONTa: Aconitase (half-reaction A, Citrate hydro-lyase) | Citrate <-> Cis-Aconitate + H2O | cytosol | 4.2.1.3 | WP_018082446.1 | -

Genes: WP_018082446.1, WP_018080575.1, WP_018080213.1, WP_018081789.1, WP_018081266.1, WP_018081102.1, WP_018080557.1, WP_018080572.1, WP_018080573.1